MapMan bin: Cell division > cell cycle organisation > cell cycle control > CYCLIN regulatory protein activities > regulatory protein (CYCT)
Species: Spirodela polyrhiza
Database: MapMan bin assignment (MapMan store resource 545)
Identifier: 13.2.1.1.9
Parent bin: Cell division > cell cycle organisation > cell cycle control > CYCLIN regulatory protein activities

Genes assigned to this bin (3):
- spipo18g0024500
- spipo11g0000200
- spipo30g0016400
